Organism: Pseudooceanicola algae. Proteins placed by automatic annotation (unreviewed entries).

Sub-pathway: L-serine from 3-phospho-D-glycerate
Step 1 of 3: phosphoglycerate dehydrogenase (EC 1.1.1.95). Genes: serA (PSAL_028270, A0A418SFW9)
  (2R)-3-phosphoglycerate + NAD(+) = 3-phosphooxypyruvate + NADH + H(+) [RHEA:12641]
Step 2 of 3: phosphoserine transaminase (EC 2.6.1.52). Genes: serC (PSAL_028260, A0A418SGA5)
  O-phospho-L-serine + 2-oxoglutarate = 3-phosphooxypyruvate + L-glutamate [RHEA:14329]
Step 3 of 3: phosphoserine phosphatase (EC 3.1.3.3). Genes: PSAL_028230 (A0A418SG36)
  O-phospho-D-serine + H2O = D-serine + phosphate [RHEA:24873]
  O-phospho-L-serine + H2O = L-serine + phosphate [RHEA:21208]

Pathway: L-serine biosynthesis (amino-acid biosynthesis) in Pseudooceanicola algae.
